Isopentenyl diphosphate biosynthesis via DXP pathway in Methylorubrum extorquens AM1

Class: Isoprenoid biosynthesis. Proteins placed by automatic annotation (unreviewed entries).

Sub-pathway: isopentenyl diphosphate from 1-deoxy-D-xylulose 5-phosphate
Step 1 of 6: 1-deoxy-D-xylulose-5-phosphate reductoisomerase (EC 1.1.1.267). Genes: dxr (MexAM1_META1p2068, C5B2L4)
  2-C-methyl-D-erythritol 4-phosphate + NADP(+) = 1-deoxy-D-xylulose 5-phosphate + NADPH + H(+) [RHEA:13717]
Step 3 of 6: 4-(cytidine 5'-diphospho)-2-C-methyl-D-erythritol kinase (EC 2.7.1.148). Genes: ispE (MexAM1_META1p3320, C5AXJ1)
  4-CDP-2-C-methyl-D-erythritol + ATP = 4-CDP-2-C-methyl-D-erythritol 2-phosphate + ADP + H(+) [RHEA:18437]
Step 4 of 6: 2-C-methyl-D-erythritol 2,4-cyclodiphosphate synthase (EC 4.6.1.12); 2-C-methyl-D-erythritol 4-phosphate cytidylyltransferase (EC 2.7.7.60). Genes: ispDF (MexAM1_META1p3018, C5AVT0)
  4-CDP-2-C-methyl-D-erythritol 2-phosphate = 2-C-methyl-D-erythritol 2,4-cyclic diphosphate + CMP [RHEA:23864]
  2-C-methyl-D-erythritol 4-phosphate + CTP + H(+) = 4-CDP-2-C-methyl-D-erythritol + diphosphate [RHEA:13429]
Step 5 of 6: (E)-4-hydroxy-3-methylbut-2-enyl-diphosphate synthase (flavodoxin) (EC 1.17.7.3). Genes: gcpE (MexAM1_META1p1490, C5AZL8)
  (2E)-4-hydroxy-3-methylbut-2-enyl diphosphate + oxidized [flavodoxin] + H2O + 2 H(+) = 2-C-methyl-D-erythritol 2,4-cyclic diphosphate + reduced [flavodoxin] [RHEA:43604]
Step 6 of 6: 4-hydroxy-3-methylbut-2-enyl diphosphate reductase (EC 1.17.7.4). Genes: ispH (MexAM1_META1p2713, C5ATF4)
  isopentenyl diphosphate + 2 oxidized [2Fe-2S]-[ferredoxin] + H2O = (2E)-4-hydroxy-3-methylbut-2-enyl diphosphate + 2 reduced [2Fe-2S]-[ferredoxin] + 2 H(+) [RHEA:24488]
  dimethylallyl diphosphate + 2 oxidized [2Fe-2S]-[ferredoxin] + H2O = (2E)-4-hydroxy-3-methylbut-2-enyl diphosphate + 2 reduced [2Fe-2S]-[ferredoxin] + 2 H(+) [RHEA:24825]
